Organism: Trifolium pratense

Inferred computationally, by protein orthology, from the curated rice pathway; names of forms and residue numbers follow that pathway's proteins.

Steps (the source gives no order; links and order are inferred where one step's product is used by another):

Reaction 1: Expression of OSTCP18
Outputs: Homologues of OSTCP18
Takes place in: nucleoplasm
Where:
  Homologues of OSTCP18 = any of Tp57577_TGAC_v2_gene1986, LOC123917506
Next: step 2

Reaction 2: Expression of OSERF32
Outputs: Homologues of OSERF32
Takes place in: nucleoplasm
Activators (+): Homologues of OSTCP18
Where:
  Homologues of OSERF32 = any of Tp57577_TGAC_v2_gene39053, Tp57577_TGAC_v2_gene28934
Next: step 10

Reaction 3: Expression of EREBP129
Outputs: Homologues of EREBP129
Takes place in: nucleoplasm
Where:
  Homologues of EREBP129 = any of EREBP129 (Tp57577_TGAC_v2_gene25951), EREBP129 (Tp57577_TGAC_v2_gene218)
Next: step 5

Reaction 4: Expression of PCF8
Outputs: PCF8 (Tp57577_TGAC_v2_gene26244)
Takes place in: nucleoplasm
Next: step 5

Reaction 5: Expression of OSH71
Outputs: OSH71 (Tp57577_TGAC_v2_gene2622)
Takes place in: nucleoplasm
Activators (+): Homologues of EREBP129 | PCF8 (Tp57577_TGAC_v2_gene26244) | OSH71 (Tp57577_TGAC_v2_gene2622)

Reaction 6: Expression of OSWRKY24
Outputs: Homologues of OSWRKY24
Takes place in: nucleoplasm
Where:
  Homologues of OSWRKY24 = any of Tp57577_TGAC_v2_gene25716, Tp57577_TGAC_v2_gene33711
Next: step 10

Reaction 7: Expression of OSWRKY71
Outputs: Homologues of OSWRKY71
Takes place in: nucleoplasm
Where:
  Homologues of OSWRKY71 = any of Tp57577_TGAC_v2_gene38852, Tp57577_TGAC_v2_gene19160, LOC123921903, Tp57577_TGAC_v2_gene1845
Next: step 10

Reaction 8: Expression of OSWRKY70
Outputs: Homologues of OSWRKY70
Takes place in: nucleoplasm
Where:
  Homologues of OSWRKY70 = any of Tp57577_TGAC_v2_gene25716, Tp57577_TGAC_v2_gene33711
Next: step 10

Reaction 9: Expression of OSWRKY74
Outputs: Homologues of OSWRKY74
Takes place in: nucleoplasm
Where:
  Homologues of OSWRKY74 = any of Tp57577_TGAC_v2_gene17306, Tp57577_TGAC_v2_gene4772
Next: step 10

Reaction 10: Expression of OSBBX6
Outputs: Homologues of OsBBX6
Takes place in: nucleoplasm
Activators (+): Homologues of DREB1G | Homologues of OSERF32 | Homologues of OSWRKY24 | Homologues of OSWRKY70 | Homologues of OSWRKY71 | Homologues of OSWRKY74
Where:
  Homologues of OsBBX6 = any of LOC123913458, Tp57577_TGAC_v2_gene31194, Tp57577_TGAC_v2_gene3199, Tp57577_TGAC_v2_gene32196
  Homologues of DREB1G = any of DREB1G (LOC123911027), DREB1G (Tp57577_TGAC_v2_gene6624), DREB1G (Tp57577_TGAC_v2_gene25043), DREB1G (Tp57577_TGAC_v2_gene25063), DREB1G (Tp57577_TGAC_v2_gene37665), DREB1G (Tp57577_TGAC_v2_gene25067), DREB1G (Tp57577_TGAC_v2_gene6648), DREB1G (Tp57577_TGAC_v2_gene17402), DREB1G (Tp57577_TGAC_v2_gene25075), DREB1G (LOC123905905), DREB1G (LOC123909011), DREB1G (Tp57577_TGAC_v2_gene25057)

Reaction 11: Expression of OsJMJ-C4
Outputs: Homologues of OsJMJ-C4
Takes place in: nucleoplasm
Where:
  Homologues of OsJMJ-C4 = any of Tp57577_TGAC_v2_gene21299, LOC123901924, Tp57577_TGAC_v2_gene4095, Tp57577_TGAC_v2_gene38499

Reaction 12: Expression of DCA1
Outputs: Homologues of DCA1
Takes place in: nucleoplasm
Where:
  Homologues of DCA1 = any of Tp57577_TGAC_v2_gene32832, Tp57577_TGAC_v2_gene36787

Reaction 13: Expression of Os02g0646200
Outputs: Homologues of OsBBX6
Takes place in: nucleoplasm

Reaction 14: Expression of Os05g0589400
Outputs: Homologues of Os05g0589400
Takes place in: nucleoplasm
Where:
  Homologues of Os05g0589400 = any of LOC123887172, Tp57577_TGAC_v2_gene25467

Reaction 15: Expression of OSERF20
Outputs: Tp57577_TGAC_v2_gene17424
Takes place in: nucleoplasm

Reaction 16: Expression of OSCOL16
Outputs: Homologues of OSCOL16
Takes place in: nucleoplasm
Where:
  Homologues of OSCOL16 = any of Tp57577_TGAC_v2_gene1493, LOC123915724

Reaction 17: Expression of OSMYB48
Outputs: Tp57577_TGAC_v2_gene1036
Takes place in: nucleoplasm

Reaction 18: Expression of OSMYB61
Outputs: Homologues of OsMYB61
Takes place in: nucleoplasm
Where:
  Homologues of OsMYB61 = any of Tp57577_TGAC_v2_gene3033, LOC123891038, Tp57577_TGAC_v2_gene34904, Tp57577_TGAC_v2_gene1640

Reaction 19: Expression of OSMYB55
Outputs: Homologues of OSMYB55/OsPL
Takes place in: nucleoplasm
Where:
  Homologues of OSMYB55/OsPL = any of LOC123883995, Tp57577_TGAC_v2_gene13006

Reaction 20: Expression of OsbHLH96
Outputs: Homologues of OsbHLH96
Takes place in: nucleoplasm
Where:
  Homologues of OsbHLH96 = any of Tp57577_TGAC_v2_gene33231, Tp57577_TGAC_v2_gene6351, Tp57577_TGAC_v2_gene38322, Tp57577_TGAC_v2_gene2753

Reaction 21: Expression of OsYABBY6
Outputs: Homologues of OsYABBY6
Takes place in: nucleoplasm
Where:
  Homologues of OsYABBY6 = any of OsYABBY6 (LOC123881547), OsYABBY6 (Tp57577_TGAC_v2_gene4209)

Members (56): LOC123881547, LOC123883995, LOC123887172, LOC123891038, LOC123901924, LOC123905905, LOC123909011, LOC123911027, LOC123913458, LOC123915724, LOC123917506, LOC123921903, Tp57577_TGAC_v2_gene1036, Tp57577_TGAC_v2_gene13006, Tp57577_TGAC_v2_gene1493, Tp57577_TGAC_v2_gene1640, Tp57577_TGAC_v2_gene17306, Tp57577_TGAC_v2_gene17402, Tp57577_TGAC_v2_gene17424, Tp57577_TGAC_v2_gene1845, Tp57577_TGAC_v2_gene19160, Tp57577_TGAC_v2_gene1986, Tp57577_TGAC_v2_gene21299, Tp57577_TGAC_v2_gene218, Tp57577_TGAC_v2_gene25043, Tp57577_TGAC_v2_gene25057, Tp57577_TGAC_v2_gene25063, Tp57577_TGAC_v2_gene25067, Tp57577_TGAC_v2_gene25075, Tp57577_TGAC_v2_gene25467, Tp57577_TGAC_v2_gene25716, Tp57577_TGAC_v2_gene25951, Tp57577_TGAC_v2_gene2622, Tp57577_TGAC_v2_gene26244, Tp57577_TGAC_v2_gene2753, Tp57577_TGAC_v2_gene28934, Tp57577_TGAC_v2_gene3033, Tp57577_TGAC_v2_gene31194, Tp57577_TGAC_v2_gene3199, Tp57577_TGAC_v2_gene32196, Tp57577_TGAC_v2_gene32832, Tp57577_TGAC_v2_gene33231, Tp57577_TGAC_v2_gene33711, Tp57577_TGAC_v2_gene34904, Tp57577_TGAC_v2_gene36787, Tp57577_TGAC_v2_gene37665, Tp57577_TGAC_v2_gene38322, Tp57577_TGAC_v2_gene38499, Tp57577_TGAC_v2_gene38852, Tp57577_TGAC_v2_gene39053, Tp57577_TGAC_v2_gene4095, Tp57577_TGAC_v2_gene4209, Tp57577_TGAC_v2_gene4772, Tp57577_TGAC_v2_gene6351, Tp57577_TGAC_v2_gene6624, Tp57577_TGAC_v2_gene6648

Pathway: Regulation of seed germination and coleoptile growth under submergence and normal gravity environment
Plant Reactome R-TPR-9826782; GO: gravitropism (GO:0009630)

Parent pathway: Gravitropism under normal or artificial gravity environments